Organism: Streptomyces kanamyceticus. Proteins placed by automatic annotation (unreviewed entries).

Sub-pathway: sulfite from sulfate
Step 2 of 3: adenylyl-sulfate kinase (EC 2.7.1.25). Genes: cysC (CP970_09290, A0A5J6G7W7)
  adenosine 5'-phosphosulfate + ATP = 3'-phosphoadenylyl sulfate + ADP + H(+) [RHEA:24152]

Pathway: hydrogen sulfide biosynthesis (sulfur metabolism) in Streptomyces kanamyceticus.
